Path2Models BMID000000140753: Betalain biosynthesis
Organism: Aspergillus flavus (strain ATCC 200026 / FGSC A1120 / NRRL 3357 / JCM 12722 / SRRC 167)
4 reactions and 6 genes.
The model assigns no subsystems; reactions are grouped by the KEGG pathway of their KEGG reaction, so a group may be only a fragment of its pathway. Arrows are two-way because the pipeline did not curate directions.

reaction | equation | compartment | EC | gene rule | PMID
S-Adenosyl-L-methionine:catechol O-methyltransferase | H(+) + S-adenosyl-L-homocysteine + 3-methoxytyramine <=> S-adenosyl-L-methionine + dopamine | intracellular | 2.1.1.6 | AFLA_057420 | -
3,4-Dihydroxy-L-phenylalanine carboxy-lyase | H(+) + L-dopa zwitterion <=> CO(2) + dopamine | intracellular | 4.1.1.25, 4.1.1.28 | AFLA_125240 | -
1,2-Benzenediol:oxygen oxidoreductase | dioxygen + 2 L-tyrosine zwitterion <=> 2 L-dopa zwitterion | intracellular | 1.10.3.1, 1.14.18.1 | AFLA_018450 or AFLA_067860 or AFLA_120380 or AFLA_137910 | -
L-Tyrosine,L-dopa:oxygen oxidoreductase | L-dopa zwitterion + dioxygen + L-tyrosine zwitterion <=> L-dopaquinone zwitterion + H2O + L-dopa zwitterion | intracellular | 1.10.3.1, 1.14.18.1 | AFLA_018450 or AFLA_067860 or AFLA_120380 or AFLA_137910 | -